# RNA processing > RNA modification > mRNA methylation > adenosine N6-methylation > adenosine N6-methyltransferase complex > component MTA

Organism: Asparagus officinalis
Source: MapMan bin assignment (PLAZA 5.0)

Genes assigned to this bin (1):
- evm.TU.AsparagusV1_04.3401.V1.1

Identifier: 16.5.8.1.1.1
Parent bin: RNA processing > RNA modification > mRNA methylation > adenosine N6-methylation > adenosine N6-methyltransferase complex
